A KEGG organism pathway
Organism: Actinomyces massiliensis (Prokaryotes > Bacteria > Actinomycetota > Actinomyces)
Projected from a reference pathway through KEGG orthologs, so not all of it need apply to this organism.

Reaction sequence 1
1. D-Glucose 1-phosphate => dTDP-glucose. dTTP + D-Glucose 1-phosphate <=> Diphosphate + dTDP-glucose (R02328, EC 2.7.7.24). Catalysed by glucose-1-phosphate thymidylyltransferase: rfbA (QU670_11060).
2. dTDP-glucose => dTDP-4-oxo-6-deoxy-D-glucose. dTDP-glucose <=> dTDP-4-oxo-6-deoxy-D-glucose + H2O (R06513, EC 4.2.1.46). Catalysed by dTDP-glucose 4,6-dehydratase: rfbB (QU670_11105).
3. dTDP-4-oxo-6-deoxy-D-glucose <=> dTDP-4-dehydro-beta-L-rhamnose (R06514, EC 5.1.3.13). Catalysed by dTDP-4-dehydrorhamnose 3,5-epimerase/reductase: QU670_11085.
4. dTDP-4-dehydro-beta-L-rhamnose => dTDP-L-rhamnose. dTDP-L-rhamnose + NADP+ <=> dTDP-4-dehydro-beta-L-rhamnose + NADPH + H+ (R02777, EC 1.1.1.133). Catalysed by dTDP-4-dehydrorhamnose 3,5-epimerase/reductase: QU670_11085.

Further reactions
  UDP-2-acetamido-3-amino-2,3-dideoxy-alpha-D-glucuronate => UDP-2,3-diacetamido-2,3-dideoxy-alpha-D-glucuronate. Acetyl-CoA + UDP-2-acetamido-3-amino-2,3-dideoxy-alpha-D-glucuronate <=> CoA + UDP-2,3-diacetamido-2,3-dideoxy-alpha-D-glucuronate (R10100, EC 2.3.1.201). Catalysed by UDP-2-acetamido-3-amino-2,3-dideoxy-glucuronate N-acetyltransferase: QU670_11205.
  UDP-N-acetyl-alpha-D-glucosamine <=> UDP-N-acetyl-D-mannosamine (R00420, EC 5.1.3.14). Catalysed by UDP-N-acetylglucosamine 2-epimerase (non-hydrolysing): wecB (QU670_05790), wecB (QU670_11185).
  D-Mannose 1-phosphate <=> GDP-mannose. GTP + D-Mannose 1-phosphate <=> Diphosphate + GDP-mannose (R00885, EC 2.7.7.13). Catalysed by mannose-1-phosphate guanylyltransferase: QU670_04400.
  D-Glucose 1-phosphate <=> UDP-glucose. UTP + D-Glucose 1-phosphate <=> Diphosphate + UDP-glucose (R00289, EC 2.7.7.9). Catalysed by UTP--glucose-1-phosphate uridylyltransferase: QU670_08225.
  N-Acetyl-alpha-D-glucosamine 1-phosphate => UDP-N-acetyl-alpha-D-glucosamine. UTP + N-Acetyl-alpha-D-glucosamine 1-phosphate <=> Diphosphate + UDP-N-acetyl-alpha-D-glucosamine (R00416, EC 2.7.7.23). Catalysed by bifunctional UDP-N-acetylglucosamine pyrophosphorylase / glucosamine-1-phosphate N-acetyltransferase: QU670_12420.

This pathway is O-Antigen nucleotide sugar biosynthesis - Actinomyces massiliensis.
KEGG pathway amas00541
Class: Metabolism > Glycan biosynthesis and metabolism

Modules complete in this genome
  dTDP-L-Rha biosynthesis, Glc-1P => dTDP-L-Rha (M00793)
